Complex: Predicted complex ARHGAP12-ARHGAP27-SHANK3
Organism: Homo sapiens
Complex Portal accession: CPX-19872

Components:
ARHGAP27 (Rho GTPase-activating protein 27, UniProt Q6ZUM4)
ARHGAP12 (Rho GTPase-activating protein 12, UniProt Q8IWW6)
SHANK3 (SH3 and multiple ankyrin repeat domains protein 3, UniProt Q9BYB0)

hu.MAP: huMAP3_15300.1
Evidence: machine learning method evidence used in automatic assertion (ECO:0008004)